MapMan bin: Nucleotide metabolism > pyrimidines > de novo biosynthesis > aspartate transcarbamoylase
Species: Populus trichocarpa
Database: MapMan bin assignment (PLAZA 5.0)
Identifier: 6.2.1.2
Parent bin: Nucleotide metabolism > pyrimidines > de novo biosynthesis

Genes assigned to this bin (1):
- LOC7478712 (aspartate carbamoyltransferase 1, chloroplastic)
